Pathway: Fructose and mannose metabolism - Thioalkalivibrio sp. K90mix
KEGG pathway tkm00051
Organism: Thioalkalivibrio sp. K90mix (Prokaryotes > Bacteria > other Gammaproteobacteria > Thioalkalivibrio)
Projected from a reference pathway through KEGG orthologs, so not all of it need apply to this organism.
Class: Metabolism > Carbohydrate metabolism

[GDP-Man biosynthesis, Man => GDP-Man (module M01015, partly present)]
1) D-Mannose => D-Mannose 6-phosphate. Reaction R01326. No gene is listed for this step.
2) D-Mannose 6-phosphate <=> D-Mannose 1-phosphate (R01818, EC 5.4.2.8). Catalysed by phosphomannomutase / phosphoglucomutase: TK90_1093.
3) D-Mannose 1-phosphate => GDP-mannose. GTP + D-Mannose 1-phosphate <=> Diphosphate + GDP-mannose (R00885, EC 2.7.7.13). Catalysed by mannose-1-phosphate guanylyltransferase: TK90_1094.

[Further reactions]
  D-Fructose => D-Fructose 6-phosphate. ATP + D-Fructose <=> ADP + D-Fructose 6-phosphate (R00760, EC 2.7.1.4). Catalysed by fructokinase: TK90_0033.
  D-Fructose 6-phosphate => D-Fructose 1,6-bisphosphate. ATP + D-Fructose 6-phosphate <=> ADP + D-Fructose 1,6-bisphosphate (R00756, EC 2.7.1.11). Catalysed by ATP-dependent phosphofructokinase / diphosphate-dependent phosphofructokinase: TK90_0085, TK90_0054.
  D-Fructose 1,6-bisphosphate => D-Fructose 6-phosphate. D-Fructose 1,6-bisphosphate + H2O <=> D-Fructose 6-phosphate + Orthophosphate (R00762, EC 3.1.3.11). Catalysed by fructose-1,6-bisphosphatase I: TK90_0084.
  D-Fructose 6-phosphate <=> D-Fructose 1,6-bisphosphate. Diphosphate + D-Fructose 6-phosphate <=> Orthophosphate + D-Fructose 1,6-bisphosphate (R00764, EC 2.7.1.90). Catalysed by ATP-dependent phosphofructokinase / diphosphate-dependent phosphofructokinase: TK90_0085, TK90_0054.
  D-Fructose 1,6-bisphosphate <=> D-Glyceraldehyde 3-phosphate. D-Fructose 1,6-bisphosphate <=> Glycerone phosphate + D-Glyceraldehyde 3-phosphate (R01068, EC 4.1.2.13). Catalysed by fructose-bisphosphate aldolase, class I: TK90_1149; fructose-bisphosphate aldolase, class II: TK90_2386.
  D-Glyceraldehyde 3-phosphate <=> Glycerone phosphate (R01015, EC 5.3.1.1). Catalysed by triosephosphate isomerase (TIM): TK90_0706.
  D-Fructose => D-Fructose 1-phosphate. ATP + D-Fructose <=> ADP + D-Fructose 1-phosphate (R00866, EC 2.7.1.3). Catalysed by ketohexokinase: TK90_0283.
  D-Fructose 1-phosphate <=> Glycerone phosphate + D-Glyceraldehyde (R02568, EC 4.1.2.13). Catalysed by fructose-bisphosphate aldolase, class I: TK90_1149; fructose-bisphosphate aldolase, class II: TK90_2386.
  D-Mannose => D-Mannose 6-phosphate. Protein N(pi)-phospho-L-histidine + D-Mannose <=> Protein histidine + D-Mannose 6-phosphate (R02630, EC 2.7.1.191). Catalysed by mannose PTS system EIIA component: TK90_0375.
  L-Fuculose 1-phosphate => (S)-Lactaldehyde + Glycerone phosphate. L-Fuculose 1-phosphate <=> Glycerone phosphate + (S)-Lactaldehyde (R02262, EC 4.1.2.17). Catalysed by L-fuculose-phosphate aldolase: TK90_1224.
